# Protein translocation > nucleus > nucleocytoplasmic transport > cargo receptor activities > import karyopherin (SAD2/EMA1)

Organism: Citrus clementina
Source: MapMan bin assignment (PLAZA 5.0)

Genes assigned to this bin (1):
- LOC18050271 (importin beta-like SAD2)

Identifier: 23.5.1.2.8
Parent bin: Protein translocation > nucleus > nucleocytoplasmic transport > cargo receptor activities
